Peptidoglycan biosynthesis in Duganella guangzhouensis

Class: Cell wall biogenesis. Proteins placed by automatic annotation (unreviewed entries).

Member: D-alanine--D-alanine ligase (EC 6.3.2.4). Genes: ddl (GJ699_16630, A0A6I2L1L4)
  2 D-alanine + ATP = D-alanyl-D-alanine + ADP + phosphate + H(+) [RHEA:11224]
Member: UDP-N-acetylmuramate dehydrogenase (EC 1.3.1.98). Genes: murB (GJ699_31780, A0A6I2LE78)
  UDP-N-acetyl-alpha-D-muramate + NADP(+) = UDP-N-acetyl-3-O-(1-carboxyvinyl)-alpha-D-glucosamine + NADPH + H(+) [RHEA:12248]
Member: glutamate racemase (EC 5.1.1.3). Genes: murI (GJ699_15090, A0A6I2L3Z5)
  L-glutamate = D-glutamate [RHEA:12813]
Member: UDP-N-acetylmuramoyl-L-alanine--D-glutamate ligase (EC 6.3.2.9). Genes: murD (GJ699_16650, A0A6I2L443)
  UDP-N-acetyl-alpha-D-muramoyl-L-alanine + D-glutamate + ATP = UDP-N-acetyl-alpha-D-muramoyl-L-alanyl-D-glutamate + ADP + phosphate + H(+) [RHEA:16429]
Member: UDP-N-acetylglucosamine 1-carboxyvinyltransferase (EC 2.5.1.7). Genes: murA (GJ699_09995, A0A6I2L1F2)
  phosphoenolpyruvate + UDP-N-acetyl-alpha-D-glucosamine = UDP-N-acetyl-3-O-(1-carboxyvinyl)-alpha-D-glucosamine + phosphate [RHEA:18681]
Member: UDP-N-acetylmuramate--L-alanine ligase (EC 6.3.2.8). Genes: murC (GJ699_16635, A0A6I2L0F0)
  UDP-N-acetyl-alpha-D-muramate + L-alanine + ATP = UDP-N-acetyl-alpha-D-muramoyl-L-alanine + ADP + phosphate + H(+) [RHEA:23372]
Member: UDP-N-acetylmuramoyl-L-alanyl-D-glutamate--2,6-diaminopimelate ligase (EC 6.3.2.13). Genes: murE (GJ699_16665, A0A6I2L326)
  UDP-N-acetyl-alpha-D-muramoyl-L-alanyl-D-glutamate + meso-2,6-diaminopimelate + ATP = UDP-N-acetyl-alpha-D-muramoyl-L-alanyl-gamma-D-glutamyl-meso-2,6-diaminopimelate + ADP + phosphate + H(+) [RHEA:23676]
Member: peptidoglycan glycosyltransferase (EC 2.4.99.28). Genes: pbpC (GJ699_04060, A0A6I2KUR6), GJ699_15405 (A0A6I2KZQ0), ftsW (GJ699_16645, A0A6I2L178), mtgA (GJ699_22380, A0A6I2L3P1), GJ699_27330 (A0A6I2L7A2), rodA (GJ699_28805, A0A6I2L9Y4), rodA (GJ699_28800, A0A6I2LB67), GJ699_27010 (A0A6I2LBK5)
  [GlcNAc-(1->4)-Mur2Ac(oyl-L-Ala-gamma-D-Glu-L-Lys-D-Ala-D-Ala)](n)-di-trans,octa-cis-undecaprenyl diphosphate + beta-D-GlcNAc-(1->4)-Mur2Ac(oyl-L-Ala-gamma-D-Glu-L-Lys-D-Ala-D-Ala)-di-trans,octa-cis-undecaprenyl diphosphate = [GlcNAc-(1->4)-Mur2Ac(oyl-L-Ala-gamma-D-Glu-L-Lys-D-Ala-D-Ala)](n+1)-di-trans,octa-cis-undecaprenyl diphosphate + di-trans,octa-cis-undecaprenyl diphosphate + H(+) [RHEA:23708]
Member: UDP-N-acetylmuramoyl-tripeptide--D-alanyl-D-alanine ligase (EC 6.3.2.10). Genes: murF (GJ699_16660, A0A6I2L4R0)
  D-alanyl-D-alanine + UDP-N-acetyl-alpha-D-muramoyl-L-alanyl-gamma-D-glutamyl-meso-2,6-diaminopimelate + ATP = UDP-N-acetyl-alpha-D-muramoyl-L-alanyl-gamma-D-glutamyl-meso-2,6-diaminopimeloyl-D-alanyl-D-alanine + ADP + phosphate + H(+) [RHEA:28374]
Member: phospho-N-acetylmuramoyl-pentapeptide-transferase (EC 2.7.8.13). Genes: mraY (GJ699_16655, A0A6I2KZK8)
  UDP-N-acetyl-alpha-D-muramoyl-L-alanyl-gamma-D-glutamyl-meso-2,6-diaminopimeloyl-D-alanyl-D-alanine + di-trans,octa-cis-undecaprenyl phosphate = di-trans,octa-cis-undecaprenyl diphospho-N-acetyl-alpha-D-muramoyl-L-alanyl-D-glutamyl-meso-2,6-diaminopimeloyl-D-alanyl-D-alanine + UMP [RHEA:28386]
Member: undecaprenyldiphospho-muramoylpentapeptide beta-N-acetylglucosaminyltransferase (EC 2.4.1.227). Genes: murG (GJ699_16640, A0A6I2L1A0)
  di-trans,octa-cis-undecaprenyl diphospho-N-acetyl-alpha-D-muramoyl-L-alanyl-D-glutamyl-meso-2,6-diaminopimeloyl-D-alanyl-D-alanine + UDP-N-acetyl-alpha-D-glucosamine = di-trans,octa-cis-undecaprenyl diphospho-[N-acetyl-alpha-D-glucosaminyl-(1->4)]-N-acetyl-alpha-D-muramoyl-L-alanyl-D-glutamyl-meso-2,6-diaminopimeloyl-D-alanyl-D-alanine + UDP + H(+) [RHEA:31227]
Other members. Genes: amj (GJ699_01770, A0A6I2KSM1), GJ699_05570 (A0A6I2KYZ3), ftsI (GJ699_16670, A0A6I2L0C6), mrdA (GJ699_28795, A0A6I2L6W7), murJ (GJ699_24000, A0A6I2L771), mrdA (GJ699_28810, A0A6I2L777), GJ699_32855 (A0A6I2L918)
